# Vitamin B6 metabolism - Parabacteroides goldsteinii
KEGG pathway pgol00750
Organism: Parabacteroides goldsteinii (Prokaryotes > Bacteria > Bacteroidota > Parabacteroides)
Projected from a reference pathway through KEGG orthologs, so not all of it need apply to this organism.
Class: Metabolism > Metabolism of cofactors and vitamins

## Reactions
* 4-Phospho-D-erythronate <=> 2-Oxo-3-hydroxy-4-phosphobutanoate. 4-Phospho-D-erythronate + NAD+ <=> 2-Oxo-3-hydroxy-4-phosphobutanoate + NADH + H+ (R04210, EC 1.1.1.290). Catalysed by erythronate-4-phosphate dehydrogenase: pdxB (K6V26_21380).
* 2-Oxo-3-hydroxy-4-phosphobutanoate <=> O-Phospho-4-hydroxy-L-threonine. O-Phospho-4-hydroxy-L-threonine + 2-Oxoglutarate <=> 2-Oxo-3-hydroxy-4-phosphobutanoate + L-Glutamate (R05085, EC 2.6.1.52). Catalysed by phosphoserine aminotransferase: serC (K6V26_04655).
* 3-Amino-2-oxopropyl phosphate => Pyridoxine phosphate. 3-Amino-2-oxopropyl phosphate + 1-Deoxy-D-xylulose 5-phosphate <=> Pyridoxine phosphate + Orthophosphate + 2 H2O (R05838, EC 2.6.99.2). Catalysed by pyridoxine 5-phosphate synthase: K6V26_13955.
* O-Phospho-4-hydroxy-L-threonine => 4-Hydroxy-L-threonine. O-Phospho-4-hydroxy-L-threonine + H2O <=> 4-Hydroxy-L-threonine + Orthophosphate (R05086, EC 4.2.3.1). Catalysed by threonine synthase: thrC (K6V26_05600).
* Pyridoxal => Pyridoxal phosphate. ATP + Pyridoxal <=> ADP + Pyridoxal phosphate (R00174, EC 2.7.1.35). Catalysed by pyridoxine kinase: K6V26_05910.
* Pyridoxine => Pyridoxine phosphate. ATP + Pyridoxine <=> ADP + Pyridoxine phosphate (R01909, EC 2.7.1.35). Catalysed by pyridoxine kinase: K6V26_05910.
* Pyridoxamine => Pyridoxamine phosphate. ATP + Pyridoxamine <=> ADP + Pyridoxamine phosphate (R02493, EC 2.7.1.35). Catalysed by pyridoxine kinase: K6V26_05910.
